L-arginine degradation via ADI pathway in Mycolicibacterium neworleansense

Class: Amino-acid degradation. Proteins placed by automatic annotation (unreviewed entries).

Sub-pathway: carbamoyl phosphate from L-arginine
Step 1 of 2: arginine deiminase (EC 3.5.3.6). Genes: arcA_1 (BN2156_03018, A0A0H5S4T2), arcA_2 (BN2156_05392, A0A0H5SAS4)
  L-arginine + H2O = L-citrulline + NH4(+) [RHEA:19597]
